L-methionine biosynthesis via de novo pathway in Arcicella aurantiaca

Class: Amino-acid biosynthesis. Proteins placed by automatic annotation (unreviewed entries).

Sub-pathway: L-homocysteine from O-succinyl-L-homoserine
Step 1 of 1. Genes: metZ (LV89_00051, A0A316EJZ4)
  O-succinyl-L-homoserine + hydrogen sulfide = L-homocysteine + succinate [RHEA:27826]

Sub-pathway: L-homoserine from L-aspartate
Step 1 of 3: aspartate kinase (EC 2.7.2.4). Genes: LV89_03144 (A0A316DY42)
  L-aspartate + ATP = 4-phospho-L-aspartate + ADP [RHEA:23776]
Step 1 of 3: aspartate kinase (EC 2.7.2.4); homoserine dehydrogenase (EC 1.1.1.3). Genes: LV89_03361 (A0A316DZK3)
  L-aspartate + ATP = 4-phospho-L-aspartate + ADP [RHEA:23776]
  L-homoserine + NAD(+) = L-aspartate 4-semialdehyde + NADH + H(+) [RHEA:15757]
  L-homoserine + NADP(+) = L-aspartate 4-semialdehyde + NADPH + H(+) [RHEA:15761]
Step 2 of 3: aspartate-semialdehyde dehydrogenase (EC 1.2.1.11). Genes: asd (LV89_00424, A0A316EFJ0)
  L-aspartate 4-semialdehyde + phosphate + NADP(+) = 4-phospho-L-aspartate + NADPH + H(+) [RHEA:24284]

Sub-pathway: L-methionine from L-homocysteine (MetE route)
Step 1 of 1: 5-methyltetrahydropteroyltriglutamate--homocysteine S-methyltransferase (EC 2.1.1.14). Genes: metE (LV89_03101, A0A316E0C4)
  5-methyltetrahydropteroyltri-L-glutamate + L-homocysteine = tetrahydropteroyltri-L-glutamate + L-methionine [RHEA:21196]

Sub-pathway: L-methionine from L-homocysteine (MetH route)
Step 1 of 1: methionine synthase (EC 2.1.1.13). Genes: LV89_02183 (A0A316EU09)
  (6S)-5-methyl-5,6,7,8-tetrahydrofolate + L-homocysteine = (6S)-5,6,7,8-tetrahydrofolate + L-methionine [RHEA:11172]

Sub-pathway: O-acetyl-L-homoserine from L-homoserine
Step 1 of 1: homoserine O-acetyltransferase (EC 2.3.1.31). Genes: metXA (LV89_02674, A0A316EBP1)
  L-homoserine + acetyl-CoA = O-acetyl-L-homoserine + CoA [RHEA:13701]
